One subsystem of EMBL GEMs Devosia geojensis BD c194, a genome-scale metabolic model of Devosia geojensis BD c194: 5 reactions and 3 genes.
The model file names no subsystems; reactions are grouped by the subsystem or pathway that their identifiers have in BiGG, VMH, KEGG or MetaCyc, so a group may be only a fragment of its pathway.

- O2 + Catechol => 2 H+ + Cis,cis-Muconate in the cytosol. Catechol 1,2-dioxygenase; (EC 1.13.11.1), no gene assigned.
- H+ + Cis,cis-Muconate <=> Mucolactone in the cytosol. Muconate cycloisomerase (EC 5.5.1.1), encoded by WP_046110738.1.
- Mucolactone <=> 5-Oxo-4,5-dihydrofuran-2-acetate in the cytosol. Mucolactone isomerase (EC 5.3.3.4), no gene assigned.
- H2O + 5-Oxo-4,5-dihydrofuran-2-acetate => H+ + 3-Oxoadipate in the cytosol. 3-oxoadipate enol-lactone hydrolase (EC 3.1.1.24), encoded by WP_046108408.1 or WP_046108531.1.
- Succinyl-CoA + 3-Oxoadipate => 3-Oxoadipyl-CoA + Succinate in the cytosol. 3-oxoadipate CoA-transferase (EC 2.8.3.6), no gene assigned.

Subsystem: Aromatic Compounds Degradation, B Ketoadipate pathway